Organism: Setaria viridis
Source: MapMan bin assignment (PLAZA 5.0)

Genes assigned to this bin (1):
- LOC117837770 (nuclear pore complex protein NUP133)

MapMan bin: Protein translocation > nucleus > nucleocytoplasmic transport > nuclear pore complex (NPC) > outer ring > scaffold nucleoporin (NUP133)
Identifier: 23.5.1.1.1.3
Parent bin: Protein translocation > nucleus > nucleocytoplasmic transport > nuclear pore complex (NPC) > outer ring
